One subsystem of Chlorella Ohadii GEM (fayazsoleymani/c_ohadii_GEM), a genome-scale metabolic model of Chlorella ohadii: 3 reactions and 3 genes.

- cytidine + H2O -> cytosine + D-Ribofuranose in the cytoplasm. cytidine nucleosidase (EC 3.2.2.3), encoded by KAI7845743.1. KEGG R02137.
- 2 H+ + H2O + N-carbamoylputrescine -> ammonium + CO2 + putrescine in the extracellular. N-carbamoylputrescine amidohydrolase;N-carbamolyputrescine amidohydrolase (EC 3.5.1.53), encoded by KAI7845119.1. KEGG R01152.
- glycine + oxygen + H2O -> ammonium + glyoxylate + hydrogen peroxide in the cytoplasm. glycine oxidase/deaminase (EC 1.4.3.3, 1.4.3.19), encoded by KAI7841247.1. KEGG R00366.

Subsystem: NAD salvage pathway II (PNC IV cycle)